A KEGG organism pathway
Organism: Sphingopyxis indica (Prokaryotes > Bacteria > Alphaproteobacteria > Sphingopyxis)
Projected from a reference pathway through KEGG orthologs, so not all of it need apply to this organism.
Only part of this genome's gene assignments is listed here.

[Reaction sequence 1]
Step 1: D-Fructose 6-phosphate => D-Glucosamine 6-phosphate. L-Glutamine + D-Fructose 6-phosphate <=> L-Glutamate + D-Glucosamine 6-phosphate (R00768, EC 2.6.1.16). Catalysed by glutamine---fructose-6-phosphate transaminase (isomerizing): glmS (KNJ79_10250), KNJ79_13635.
Step 2: D-Glucosamine 6-phosphate <=> alpha-D-Glucosamine 1-phosphate. alpha-D-Glucosamine 1-phosphate <=> D-Glucosamine 6-phosphate (R02060, EC 5.4.2.10). Catalysed by phosphoglucosamine mutase: KNJ79_10115.
Step 3: alpha-D-Glucosamine 1-phosphate => N-Acetyl-alpha-D-glucosamine 1-phosphate. Acetyl-CoA + alpha-D-Glucosamine 1-phosphate <=> CoA + N-Acetyl-alpha-D-glucosamine 1-phosphate (R05332, EC 2.3.1.157). Catalysed by bifunctional UDP-N-acetylglucosamine pyrophosphorylase / glucosamine-1-phosphate N-acetyltransferase: glmU (KNJ79_10230).
Step 4: N-Acetyl-alpha-D-glucosamine 1-phosphate => UDP-N-acetyl-alpha-D-glucosamine. UTP + N-Acetyl-alpha-D-glucosamine 1-phosphate <=> Diphosphate + UDP-N-acetyl-alpha-D-glucosamine (R00416, EC 2.7.7.23). Catalysed by bifunctional UDP-N-acetylglucosamine pyrophosphorylase / glucosamine-1-phosphate N-acetyltransferase: glmU.
Step 5: UDP-N-acetyl-alpha-D-glucosamine => UDP-N-acetyl-3-(1-carboxyvinyl)-D-glucosamine. Phosphoenolpyruvate + UDP-N-acetyl-alpha-D-glucosamine <=> UDP-N-acetyl-3-(1-carboxyvinyl)-D-glucosamine + Orthophosphate (R00660, EC 2.5.1.7). Catalysed by UDP-N-acetylglucosamine 1-carboxyvinyltransferase: murA (KNJ79_13350).
Step 6: UDP-N-acetyl-3-(1-carboxyvinyl)-D-glucosamine => UDP-N-acetylmuramate. UDP-N-acetylmuramate + NAD+ <=> UDP-N-acetyl-3-(1-carboxyvinyl)-D-glucosamine + NADH + H+ (R03191, EC 1.3.1.98). Catalysed by UDP-N-acetylmuramate dehydrogenase: murB (KNJ79_06050). Alternatively: UDP-N-acetylmuramate + NADP+ <=> UDP-N-acetyl-3-(1-carboxyvinyl)-D-glucosamine + NADPH + H+ (R03192, EC 1.3.1.98). Catalysed by UDP-N-acetylmuramate dehydrogenase: murB.

[Reaction sequence 2]
Step 1: D-Fructose 6-phosphate <=> D-Mannose 6-phosphate. D-Mannose 6-phosphate <=> D-Fructose 6-phosphate (R00772, EC 5.3.1.8). Catalysed by mannose-6-phosphate isomerase: KNJ79_01835, KNJ79_06520; mannose-1-phosphate guanylyltransferase / mannose-6-phosphate isomerase: KNJ79_06515.
Step 2: D-Mannose 6-phosphate <=> D-Mannose 1-phosphate (R01818, EC 5.4.2.8). Catalysed by phosphomannomutase: KNJ79_18780.
Step 3: D-Mannose 1-phosphate <=> GDP-mannose. GTP + D-Mannose 1-phosphate <=> Diphosphate + GDP-mannose (R00885, EC 2.7.7.13). Catalysed by mannose-1-phosphate guanylyltransferase / mannose-6-phosphate isomerase: KNJ79_06515.

[Reaction sequence 3]
Step 1: UDP-glucose => UDP-glucuronate. UDP-glucose + H2O + 2 NAD+ <=> UDP-glucuronate + 2 NADH + 2 H+ (R00286, EC 1.1.1.22). Catalysed by UDPglucose 6-dehydrogenase: KNJ79_06635, KNJ79_15085.
Step 2: UDP-glucuronate <=> UDP-D-galacturonate (R01385, EC 5.1.3.6). Catalysed by UDP-glucuronate 4-epimerase: KNJ79_00865, KNJ79_06540, KNJ79_15090.

[Reaction sequence 4 (genes listed for only part of it)]
Step 1: alpha-D-Glucose => alpha-D-Glucose 6-phosphate. ATP + alpha-D-Glucose <=> ADP + alpha-D-Glucose 6-phosphate (R01786, EC 2.7.1.2). Catalysed by glucokinase: glk (KNJ79_07840), KNJ79_22035.
Step 2: alpha-D-Glucose 6-phosphate <=> D-Glucose 1-phosphate. Reaction R00959.
Step 3: D-Glucose 1-phosphate <=> UDP-glucose. UTP + D-Glucose 1-phosphate <=> Diphosphate + UDP-glucose (R00289, EC 2.7.7.9). Catalysed by UTP--glucose-1-phosphate uridylyltransferase: galU (KNJ79_15070), galU (KNJ79_16730).

[Reaction sequence 5 (genes listed for only part of it)]
Step 1: 1,6-Anhydro-N-acetyl-beta-muramate => N-Acetylmuramic acid 6-phosphate. Reaction R12755.
Step 2: N-Acetylmuramic acid 6-phosphate => N-Acetylmuramate. Reaction R11785.
Step 3: N-Acetylmuramate => N-Acetylmuramic acid alpha-1-phosphate. N-Acetylmuramate + ATP <=> N-Acetylmuramic acid alpha-1-phosphate + ADP (R11024, EC 2.7.1.221). Catalysed by N-acetylmuramate 1-kinase: KNJ79_03830.
Step 4: N-Acetylmuramic acid alpha-1-phosphate => UDP-N-acetylmuramate. N-Acetylmuramic acid alpha-1-phosphate + UTP <=> UDP-N-acetylmuramate + Diphosphate (R11025, EC 2.7.7.99). Catalysed by N-acetyl-alpha-D-muramate 1-phosphate uridylyltransferase: KNJ79_03835.

[Further reactions]
  UDP-glucose <=> UDP-alpha-D-galactose (R00291, EC 5.1.3.2). Catalysed by UDP-glucose 4-epimerase: galE (KNJ79_06660), KNJ79_16985.
  UDP-N-acetyl-alpha-D-glucosamine <=> UDP-N-acetyl-D-mannosamine (R00420, EC 5.1.3.14). Catalysed by UDP-N-acetylglucosamine 2-epimerase (non-hydrolysing): wecB (KNJ79_06530).
  N-Acetyl-D-glucosamine 6-phosphate => D-Glucosamine 6-phosphate. N-Acetyl-D-glucosamine 6-phosphate + H2O <=> D-Glucosamine 6-phosphate + Acetate (R02059, EC 3.5.1.25). Catalysed by N-acetylglucosamine-6-phosphate deacetylase: nagA (KNJ79_13630).
  N-Acetyl-D-glucosamine => N-Acetyl-D-glucosamine 6-phosphate. Protein N(pi)-phospho-L-histidine + N-Acetyl-D-glucosamine <=> Protein histidine + N-Acetyl-D-glucosamine 6-phosphate (R05199, EC 2.7.1.193). Catalysed by N-acetylglucosamine PTS system EIICBA or EIICB component: nagE (KNJ79_13660).
  N-Acetyl-D-glucosamine => N-Acetyl-alpha-D-glucosamine 1-phosphate. N-Acetyl-D-glucosamine + ATP <=> N-Acetyl-alpha-D-glucosamine 1-phosphate + ADP (R08968, EC 2.7.1.162, 2.7.1.-). Catalysed by N-acetylmuramate 1-kinase: KNJ79_03830.
  Chitobiose => N-Acetyl-D-glucosamine. Chitobiose + H2O <=> 2 N-Acetyl-D-glucosamine (R00022, EC 3.2.1.52). Catalysed by beta-N-acetylhexosaminidase: nagZ (KNJ79_07950); hexosaminidase: KNJ79_13650.
  alpha-D-Glucose 6-phosphate <=> beta-D-Fructose 6-phosphate (R02740, EC 5.3.1.9). Catalysed by glucose-6-phosphate isomerase: pgi (KNJ79_09685).
  alpha-D-Glucose 6-phosphate <=> D-Fructose 6-phosphate (R13199, EC 5.3.1.9). Catalysed by glucose-6-phosphate isomerase: pgi.
  1,4-beta-D-Xylan => D-Xylose. D-Xylose + 1,4-beta-D-Xylan <=> 1,4-beta-D-Xylan + H2O (R01433, EC 3.2.1.37). Catalysed by xylan 1,4-beta-xylosidase: KNJ79_12175, KNJ79_12275, KNJ79_12385.
  Arabinan => L-Arabinose. Arabinan + H2O <=> Arabinan + L-Arabinose (R01762, EC 3.2.1.55). Catalysed by alpha-L-arabinofuranosidase: KNJ79_04115, KNJ79_17380.
  D-Mannose => D-Mannose 6-phosphate. Protein N(pi)-phospho-L-histidine + D-Mannose <=> Protein histidine + D-Mannose 6-phosphate (R02630, EC 2.7.1.191). Catalysed by mannose PTS system EIIA component: KNJ79_17070.
  D-Fructose => D-Fructose 6-phosphate. ATP + D-Fructose <=> ADP + D-Fructose 6-phosphate (R00760, EC 2.7.1.4). Catalysed by fructokinase: KNJ79_01875.

The pathway described above: Amino sugar and nucleotide sugar metabolism - Sphingopyxis indica
KEGG pathway sina00520
Class: Metabolism > Glycan biosynthesis and metabolism

[Modules complete in this genome]
  UDP-GlcNAc biosynthesis, prokaryotes, Fru-6P => UDP-GlcNAc (M00909)
  UDP-MurNAc biosynthesis, Fru-6P => UDP-MurNAc (M00995)
  UDP-GlcA/GalA biosynthesis, UDP-Glc => UDP-GlcA => UDP-GalA (M00999)
  GDP-Man biosynthesis, Fru-6P => GDP-Man (M01000)
